1,4-dihydroxy-2-naphthoate biosynthesis in Sanguibacter keddieii DSM 10542

Class: Quinol/quinone metabolism. Proteins placed by automatic annotation (unreviewed entries).

Sub-pathway: 1,4-dihydroxy-2-naphthoate from chorismate
Step 2 of 7: 2-succinyl-5-enolpyruvyl-6-hydroxy-3-cyclohexene-1-carboxylic-acid synthase (EC 2.2.1.9). Genes: menD (Sked_07330, D1BBC3)
  isochorismate + 2-oxoglutarate + H(+) = 5-enolpyruvoyl-6-hydroxy-2-succinyl-cyclohex-3-ene-1-carboxylate + CO2 [RHEA:25593]
Step 4 of 7: o-succinylbenzoate synthase (EC 4.2.1.113). Genes: menC (Sked_07320, D1BBC2)
  (1R,6R)-6-hydroxy-2-succinyl-cyclohexa-2,4-diene-1-carboxylate = 2-succinylbenzoate + H2O [RHEA:10196]
Step 6 of 7: 1,4-dihydroxy-2-naphthoyl-CoA synthase (EC 4.1.3.36). Genes: menB (Sked_07300, D1BBC0)
  2-succinylbenzoyl-CoA + H(+) = 1,4-dihydroxy-2-naphthoyl-CoA + H2O [RHEA:26562]
